A KEGG organism pathway
Organism: Zygotorulaspora mrakii (Eukaryotes > Fungi > Ascomycetes > Saccharomycetes)
Projected from a reference pathway through KEGG orthologs, so not all of it need apply to this organism.

[Reaction sequence 1 (genes listed for only part of it)]
1) Glycine + NAD+ => ADP-5-ethyl-4-methylthiazole-2-carboxylate. NAD+ + Glycine + [Protein]-L-cysteine <=> ADP-5-ethyl-4-methylthiazole-2-carboxylate + Nicotinamide + [Protein]-dehydroalanine + 3 H2O (R10685, EC 2.4.2.60). Catalysed by cysteine-dependent adenosine diphosphate thiazole synthase: HG535_0B00510.
2) ADP-5-ethyl-4-methylthiazole-2-carboxylate => 2-(2-Carboxy-4-methylthiazol-5-yl)ethyl phosphate. Reaction R10711. No gene is listed for this step.
3) New starting compound: Pyridoxal phosphate => 4-Amino-2-methyl-5-(phosphooxymethyl)pyrimidine. Pyridoxal phosphate + L-Histidine <=> 4-Amino-2-methyl-5-(phosphooxymethyl)pyrimidine (R10686). Catalysed by pyrimidine precursor biosynthesis enzyme: HG535_0A05070.
4) 4-Amino-2-methyl-5-(phosphooxymethyl)pyrimidine => 4-Amino-5-hydroxymethyl-2-methylpyrimidine diphosphate. ATP + 4-Amino-2-methyl-5-(phosphooxymethyl)pyrimidine <=> ADP + 4-Amino-5-hydroxymethyl-2-methylpyrimidine diphosphate (R04509, EC 2.7.4.7). Catalysed by hydroxymethylpyrimidine/phosphomethylpyrimidine kinase / thiaminase: HG535_0C02640.
5) 4-Amino-5-hydroxymethyl-2-methylpyrimidine diphosphate + 2-(2-Carboxy-4-methylthiazol-5-yl)ethyl phosphate => Thiamin monophosphate. 4-Amino-5-hydroxymethyl-2-methylpyrimidine diphosphate + 2-(2-Carboxy-4-methylthiazol-5-yl)ethyl phosphate <=> Thiamin monophosphate + Diphosphate + CO2 (R10712, EC 2.5.1.3). Catalysed by thiamine-phosphate diphosphorylase / hydroxyethylthiazole kinase: HG535_0B01000.
6) Thiamin monophosphate => Thiamine. Thiamin monophosphate + H2O <=> Thiamine + Orthophosphate (R02135, EC 3.1.3.1, 3.1.3.100, 3.1.3.2). Catalysed by alkaline phosphatase: HG535_0C01340; acid phosphatase: HG535_0H03670, HG535_0F06200, HG535_0F06220; low molecular weight phosphotyrosine protein phosphatase: HG535_0A02130; thiamine phosphate phosphatase / amino-HMP aminohydrolase: HG535_0B04010.
7) Thiamine => Thiamin diphosphate. ATP + Thiamine <=> AMP + Thiamin diphosphate (R00619, EC 2.7.6.2). Catalysed by thiamine pyrophosphokinase: HG535_0D04440.

[Further reactions]
5-(2-Hydroxyethyl)-4-methylthiazole => 4-Methyl-5-(2-phosphooxyethyl)thiazole. ATP + 5-(2-Hydroxyethyl)-4-methylthiazole <=> ADP + 4-Methyl-5-(2-phosphooxyethyl)thiazole (R04448, EC 2.7.1.50). Catalysed by thiamine-phosphate diphosphorylase / hydroxyethylthiazole kinase: HG535_0B01000.
4-Amino-5-hydroxymethyl-2-methylpyrimidine => 4-Amino-2-methyl-5-(phosphooxymethyl)pyrimidine. ATP + 4-Amino-5-hydroxymethyl-2-methylpyrimidine <=> ADP + 4-Amino-2-methyl-5-(phosphooxymethyl)pyrimidine (R03471, EC 2.7.1.49). Catalysed by hydroxymethylpyrimidine/phosphomethylpyrimidine kinase / thiaminase: HG535_0C02640.
4-Amino-5-hydroxymethyl-2-methylpyrimidine diphosphate + 4-Methyl-5-(2-phosphooxyethyl)thiazole => Thiamin monophosphate. 4-Amino-5-hydroxymethyl-2-methylpyrimidine diphosphate + 4-Methyl-5-(2-phosphooxyethyl)thiazole <=> Diphosphate + Thiamin monophosphate (R03223, EC 2.5.1.3). Catalysed by thiamine-phosphate diphosphorylase / hydroxyethylthiazole kinase: HG535_0B01000.
Thiamin diphosphate => Thiamin triphosphate. Thiamin diphosphate + ADP <=> Thiamin triphosphate + AMP (R11319, EC 2.7.4.3). Catalysed by adenylate kinase: HG535_0F04870.
Thiamine => 4-Amino-5-hydroxymethyl-2-methylpyrimidine + 5-(2-Hydroxyethyl)-4-methylthiazole. Thiamine + H2O <=> 4-Amino-5-hydroxymethyl-2-methylpyrimidine + 5-(2-Hydroxyethyl)-4-methylthiazole + H+ (R02133, EC 3.5.99.2). Catalysed by hydroxymethylpyrimidine/phosphomethylpyrimidine kinase / thiaminase: HG535_0C02640.
4-Amino-5-aminomethyl-2-methylpyrimidine => 4-Amino-5-hydroxymethyl-2-methylpyrimidine. 4-Amino-5-aminomethyl-2-methylpyrimidine + H2O <=> 4-Amino-5-hydroxymethyl-2-methylpyrimidine + Ammonia (R09993, EC 3.5.99.2, 3.5.99.-). Catalysed by hydroxymethylpyrimidine/phosphomethylpyrimidine kinase / thiaminase: HG535_0C02640; thiamine phosphate phosphatase / amino-HMP aminohydrolase: HG535_0B04010.
[Enzyme]-cysteine + L-Cysteine => [Enzyme]-S-sulfanylcysteine. [Enzyme]-cysteine + L-Cysteine <=> [Enzyme]-S-sulfanylcysteine + L-Alanine (R07460, EC 2.8.1.7). Catalysed by cysteine desulfurase: HG535_0B04290.

[Compounds on the reference map, across all species]
NAD+; Pyridoxal phosphate; Pyruvate; Glycine; Thiamin diphosphate; L-Tyrosine; L-Cysteine; D-Glyceraldehyde 3-phosphate; Thiamine; Thiamin monophosphate; 4-Amino-5-hydroxymethyl-2-methylpyrimidine; Thiamine acetic acid; Thiamin triphosphate; Aminoimidazole ribotide; 5-(2-Hydroxyethyl)-4-methylthiazole; 4-Methyl-5-(2-phosphooxyethyl)thiazole; 4-Amino-2-methyl-5-(phosphooxymethyl)pyrimidine; 4-Amino-5-hydroxymethyl-2-methylpyrimidine diphosphate; Thiamine aldehyde; 1-Deoxy-D-xylulose 5-phosphate; Iminoglycine; Sulfur-carrier protein; [Enzyme]-cysteine; [Enzyme]-S-sulfanylcysteine; Adenylyl-[sulfur-carrier protein]; Thiocarboxy-[sulfur-carrier protein]; N-Formyl-4-amino-5-aminomethyl-2-methylpyrimidine; 2-[(2R,5Z)-2-Carboxy-4-methylthiazol-5(2H)-ylidene]ethyl phosphate; 2-(2-Carboxy-4-methylthiazol-5-yl)ethyl phosphate; 4-Amino-5-aminomethyl-2-methylpyrimidine; ADP-5-ethyl-4-methylthiazole-2-carboxylate

The pathway described above: Thiamine metabolism - Zygotorulaspora mrakii
KEGG pathway zmk00730
Class: Metabolism > Metabolism of cofactors and vitamins

[Modules complete in this genome]
Thiamine biosynthesis, pyridoxal-5P => TMP/thiamine/TPP (M00898)

[Related pathways]
Glycolysis / Gluconeogenesis; Purine metabolism; Glycine, serine and threonine metabolism; Cysteine and methionine metabolism; Phenylalanine, tyrosine and tryptophan biosynthesis; Vitamin B6 metabolism
